Glycerol degradation via glycerol kinase pathway in Alteromonas marina

Class: Polyol metabolism. Proteins placed by automatic annotation (unreviewed entries).

Sub-pathway: sn-glycerol 3-phosphate from glycerol
Step 1 of 1: glycerol kinase (EC 2.7.1.30). Genes: glpK (RJ41_04195, A0A0B3YMI1)
  glycerol + ATP = sn-glycerol 3-phosphate + ADP + H(+) [RHEA:21644]
